Organism: Avicennia marina
Source: MapMan bin assignment (PLAZA 5.0)

Component Tic20-I/IV (1):
MSTRG.15400

Component Tic100 (1):
MSTRG.18732

Component Tic56 (1):
MSTRG.10202

MapMan bin: Protein translocation > chloroplast > inner envelope TIC translocation system > TIC-20 complex
Identifier: 23.1.3.1
Parent bin: Protein translocation > chloroplast > inner envelope TIC translocation system
Child terms with annotated genes: Protein translocation > chloroplast > inner envelope TIC translocation system > TIC-20 complex > component Tic20-I/IV (1); Protein translocation > chloroplast > inner envelope TIC translocation system > TIC-20 complex > component Tic100 (1); Protein translocation > chloroplast > inner envelope TIC translocation system > TIC-20 complex > component Tic56 (1)
